Organism: Chryseobacterium taichungense. Proteins placed by automatic annotation (unreviewed entries).

Sub-pathway: L-valine from pyruvate
Step 1 of 4: acetolactate synthase (EC 2.2.1.6). Genes: SAMN05421856_102177 (A0A1H7X2Q8), SAMN05421856_102178 (A0A1H7X3E4)
  2 pyruvate + H(+) = (2S)-2-acetolactate + CO2 [RHEA:25249]
Step 2 of 4: ketol-acid reductoisomerase (NADP(+)) (EC 1.1.1.86); ketol-acid reductoisomerase [NAD(P)(+)] (EC 1.1.1.383). Genes: ilvC (SAMN05421856_102179, A0A1H7X3F2)
  (2R)-2,3-dihydroxy-3-methylbutanoate + NADP(+) = (2S)-2-acetolactate + NADPH + H(+) [RHEA:22068]
  (2R,3R)-2,3-dihydroxy-3-methylpentanoate + NADP(+) = (S)-2-ethyl-2-hydroxy-3-oxobutanoate + NADPH + H(+) [RHEA:13493]
Step 3 of 4: dihydroxy-acid dehydratase (EC 4.2.1.9). Genes: ilvD (SAMN05421856_102175, A0A1H7X367)
  (2R)-2,3-dihydroxy-3-methylbutanoate = 3-methyl-2-oxobutanoate + H2O [RHEA:24809]
  (2R,3R)-2,3-dihydroxy-3-methylpentanoate = (S)-3-methyl-2-oxopentanoate + H2O [RHEA:27694]
Step 4 of 4: branched-chain-amino-acid transaminase (EC 2.6.1.42). Genes: ilvE (SAMN05421856_102174, A0A1H7X2P3)
  L-leucine + 2-oxoglutarate = 4-methyl-2-oxopentanoate + L-glutamate [RHEA:18321]
  L-valine + 2-oxoglutarate = 3-methyl-2-oxobutanoate + L-glutamate [RHEA:24813]
  L-isoleucine + 2-oxoglutarate = (S)-3-methyl-2-oxopentanoate + L-glutamate [RHEA:24801]
Step 4 of 4: branched-chain-amino-acid transaminase (EC 2.6.1.42). Genes: SAMN05421856_102476 (A0A1H7XIP2)
  L-valine + 2-oxoglutarate = 3-methyl-2-oxobutanoate + L-glutamate [RHEA:24813]
  L-leucine + 2-oxoglutarate = 4-methyl-2-oxopentanoate + L-glutamate [RHEA:18321]
  L-isoleucine + 2-oxoglutarate = (S)-3-methyl-2-oxopentanoate + L-glutamate [RHEA:24801]

Pathway: L-valine biosynthesis (amino-acid biosynthesis) in Chryseobacterium taichungense.
